Siroheme biosynthesis in Polynucleobacter hirudinilacicola

Class: Porphyrin-containing compound metabolism. Proteins placed by automatic annotation (unreviewed entries).

Other members. Genes: B6A14_03285 (A0A210RYZ6)
